A KEGG organism pathway
Organism: Mercenaria mercenaria (northern quahog) (Eukaryotes > Animals > other Protostomes > Mollusks)
Projected from a reference pathway through KEGG orthologs, so not all of it need apply to this organism.

## Reactions
* cis-4-Hydroxy-D-proline => 1-Pyrroline-4-hydroxy-2-carboxylate. cis-4-Hydroxy-D-proline + Oxygen <=> 1-Pyrroline-4-hydroxy-2-carboxylate + Hydrogen peroxide (R04221, EC 1.4.3.3). Catalysed by D-amino-acid oxidase: 123524800.
* D-Ornithine => 5-Amino-2-oxopentanoic acid. D-Ornithine + H2O + Oxygen <=> 5-Amino-2-oxopentanoic acid + Ammonia + Hydrogen peroxide (R02457, EC 1.4.3.3). Catalysed by D-amino-acid oxidase: 123524800.
* D-Arginine => 5-Guanidino-2-oxopentanoate. D-Arginine + H2O + Oxygen <=> 5-Guanidino-2-oxopentanoate + Ammonia + Hydrogen peroxide (R02923, EC 1.4.3.3). Catalysed by D-amino-acid oxidase: 123524800.
* L-Alanine <=> D-Alanine (R00401, EC 5.1.1.1). Catalysed by alanine racemase: 123564295.
* D-Aspartate => Oxaloacetate. D-Aspartate + H2O + Oxygen <=> Oxaloacetate + Ammonia + Hydrogen peroxide (R00359, EC 1.4.3.1). Catalysed by D-aspartate oxidase: 123548670, 123549198, 123549447, 123550628.
* D-Glutamine => D-Glutamate. D-Glutamine + H2O <=> D-Glutamate + Ammonia (R01579, EC 3.5.1.2). Catalysed by glutaminase: 123540426, 123547740, 123565037.
* L-Serine <=> D-Serine (R00589, EC 5.1.1.18). Catalysed by serine racemase: 123534133, 123534209, 123552110, 123564084.
* D-Serine <=> Pyruvate. D-Serine <=> Pyruvate + Ammonia (R00221, EC 4.3.1.18). Catalysed by D-serine ammonia-lyase: 123538451.
* D-Cysteine => Pyruvate. D-Cysteine + H2O <=> Hydrogen sulfide + Ammonia + Pyruvate (R01874, EC 4.4.1.15). Catalysed by D-cysteine desulfhydrase: 123545320, 123566167.
* D-Proline => 1-Pyrroline-2-carboxylate. D-Proline + Oxygen <=> 1-Pyrroline-2-carboxylate + Hydrogen peroxide (R02894, EC 1.4.3.3). Catalysed by D-amino-acid oxidase: 123524800.
* meso-2,6-Diaminoheptanedioate => L-Lysine. meso-2,6-Diaminoheptanedioate <=> L-Lysine + CO2 (R00451, EC 4.1.1.20). Catalysed by diaminopimelate decarboxylase: 123536646.

The pathway described above: D-Amino acid metabolism - Mercenaria mercenaria (northern quahog)
KEGG pathway mmer00470
Class: Metabolism > Metabolism of other amino acids
